Organism: Streptomyces glebosus. Proteins placed by automatic annotation (unreviewed entries).

Member: thymidylate synthase (FAD) (EC 2.1.1.148). Genes: thyX (Sgleb_20310, A0A640ST09)
  dUMP + (6R)-5,10-methylene-5,6,7,8-tetrahydrofolate + NADPH + H(+) = dTMP + (6S)-5,6,7,8-tetrahydrofolate + NADP(+) [RHEA:29043]

Pathway: dTTP biosynthesis (pyrimidine metabolism) in Streptomyces glebosus.
